Organism: Arabidopsis thaliana
Source: PlantRegMap
Method: promoter scan with the factor's binding motif, no further support

Genes with the motif in their promoter (939):
AAE18, AAE5, AAP8, ABCE1, ABCE3, ABCG32, ABCG8, ACX2, ADAP, ADR1-L1, AE7, AER, AFP2, AGL26, AGL62, AGP16, ALMT9, AMT1;4, AN, APPR6, ARC3, ARI10, ARI9, ARV1, ASHH1,
AT1G01448, AT1G01453, AT1G01870, AT1G01930, AT1G02070, AT1G02405, AT1G02410, AT1G02620, AT1G03687, AT1G03910, AT1G03940, AT1G04930, AT1G05136, AT1G06002, AT1G06380, AT1G06630, AT1G06900, AT1G07070, AT1G08220, AT1G08592, AT1G09110, AT1G09483, AT1G09520, AT1G10000, AT1G11630,
AT1G11640, AT1G11710, AT1G12130, AT1G12180, AT1G12230, AT1G12290, AT1G13650, AT1G15175, AT1G15530, AT1G17150, AT1G17520, AT1G18485, AT1G19260, AT1G19460, AT1G19470, AT1G19620, AT1G20405, AT1G20410, AT1G20420, AT1G20490, AT1G21000, AT1G21160, AT1G21320, AT1G21327, AT1G21960,
AT1G22080, AT1G22882, AT1G23037, AT1G23465, AT1G23680, AT1G23950, AT1G23970, AT1G24290, AT1G24360, AT1G24735, AT1G24822, AT1G24851, AT1G24996, AT1G25025, AT1G25097, AT1G25112, AT1G25180, AT1G25300, AT1G25682, AT1G26460, AT1G26470, AT1G27008, AT1G27090, AT1G27480, AT1G27860,
AT1G27880, AT1G28760, AT1G29355, AT1G29530, AT1G29680, AT1G30925, AT1G31150, AT1G31730, AT1G31835, AT1G31840, AT1G32420, AT1G32520, AT1G32980, AT1G33120, AT1G33710, AT1G33840, AT1G33860, AT1G34150, AT1G34315, AT1G35900, AT1G36070, AT1G36078, AT1G37000, AT1G43310, AT1G47497,
AT1G47940, AT1G48200, AT1G48210, AT1G48280, AT1G48580, AT1G48750, AT1G48950, AT1G50380, AT1G50740, AT1G51172, AT1G51210, AT1G51310, AT1G51370, AT1G51380, AT1G51580, AT1G52550, AT1G53080, AT1G53780, AT1G53785, AT1G54120, AT1G54930, AT1G55000, AT1G55030, AT1G55090, AT1G55365,
AT1G55380, AT1G55535, AT1G55625, AT1G56130, AT1G58150, AT1G58220, AT1G59885, AT1G61690, AT1G61700, AT1G63300, AT1G63810, AT1G64583, AT1G65070, AT1G66650, AT1G67160, AT1G67170, AT1G67300, AT1G68200, AT1G68238, AT1G68280, AT1G68300, AT1G70581, AT1G70860, AT1G71370, AT1G71490,
AT1G72130, AT1G72855, AT1G73320, AT1G73710, AT1G73750, AT1G73875, AT1G74060, AT1G74330, AT1G74390, AT1G74400, AT1G74456, AT1G75370, AT1G76954, AT1G76960, AT1G77122, AT1G77340, AT1G77350, AT1G77370, AT1G77540, AT1G78280, AT1G78840, AT1G78915, AT1G79210, AT1G79220, AT1G79540,
AT1G79915, AT1G80470, AT1G80720, AT2G01050, AT2G01310, AT2G01422, AT2G01554, AT2G01920, AT2G02061, AT2G04090, AT2G04340, AT2G04790, AT2G05760, AT2G06000, AT2G06555, AT2G07363, AT2G07835, AT2G10920, AT2G11623, AT2G11626, AT2G11773, AT2G12190, AT2G13440, AT2G13960, AT2G14255,
AT2G14700, AT2G15610, AT2G16019, AT2G16020, AT2G16190, AT2G16200, AT2G16340, AT2G17360, AT2G18770, AT2G18780, AT2G18917, AT2G19180, AT2G19920, AT2G20635, AT2G20720, AT2G20870, AT2G21780, AT2G23348, AT2G24320, AT2G24513, AT2G25320, AT2G26620, AT2G26790, AT2G27720, AT2G28426,
AT2G28920, AT2G29590, AT2G29679, AT2G29770, AT2G29810, AT2G29830, AT2G30560, AT2G31920, AT2G31981, AT2G32000, AT2G32179, AT2G33180, AT2G35970, AT2G36895, AT2G37680, AT2G37690, AT2G37730, AT2G39415, AT2G40095, AT2G40450, AT2G41650, AT2G41780, AT2G42450, AT2G42650, AT2G42720,
AT2G42920, AT2G43690, AT2G43770, AT2G43990, AT2G44195, AT2G44410, AT2G44578, AT2G44640, AT2G44700, AT2G44770, AT2G44940, AT2G45290, AT2G46060, AT2G46190, AT2G46420, AT2G47090, AT2G47115, AT2G47250, AT2G47530, AT3G01142, AT3G01472, AT3G01513, AT3G01705, AT3G01850, AT3G01920,
AT3G01930, AT3G02590, AT3G02630, AT3G02650, AT3G02710, AT3G03702, AT3G03980, AT3G04330, AT3G04600, AT3G04750, AT3G04850, AT3G04854, AT3G05130, AT3G05450, AT3G06570, AT3G08660, AT3G09570, AT3G09750, AT3G09890, AT3G10030, AT3G10986, AT3G11470, AT3G12835, AT3G13030, AT3G13226,
AT3G13240, AT3G13275, AT3G13277, AT3G13440, AT3G13882, AT3G14740, AT3G14960, AT3G15010, AT3G15111, AT3G15351, AT3G15356, AT3G15780, AT3G16750, AT3G16760, AT3G16990, AT3G18190, AT3G18230, AT3G18350, AT3G18570, AT3G19440, AT3G19520, AT3G19740, AT3G19920, AT3G20490, AT3G21000,
AT3G21295, AT3G21330, AT3G21960, AT3G21990, AT3G22345, AT3G22440, AT3G22670, AT3G23420, AT3G23750, AT3G23940, AT3G23970, AT3G24068, AT3G24070, AT3G24200, AT3G24216, AT3G24506, AT3G24570, AT3G24580, AT3G24690, AT3G25660, AT3G26020, AT3G26147, AT3G26920, AT3G27329, AT3G28193,
AT3G28430, AT3G28810, AT3G28899, AT3G29036, AT3G29130, AT3G29330, AT3G29765, AT3G30456, AT3G32920, AT3G32930, AT3G42150, AT3G43583, AT3G44006, AT3G44070, AT3G44240, AT3G44400, AT3G44770, AT3G44830, AT3G44950, AT3G44980, AT3G45030, AT3G45110, AT3G45740, AT3G46070, AT3G46080,
AT3G46470, AT3G47030, AT3G47530, AT3G47630, AT3G47830, AT3G47890, AT3G48237, AT3G48620, AT3G49645, AT3G50140, AT3G50190, AT3G50250, AT3G50370, AT3G51180, AT3G51265, AT3G51270, AT3G51560, AT3G52960, AT3G56130, AT3G56840, AT3G57440, AT3G57460, AT3G59640, AT3G60270, AT3G60300,
AT3G60410, AT3G60490, AT3G60960, AT3G61105, AT3G61260, AT3G62710, AT4G00030, AT4G00893, AT4G01200, AT4G01328, AT4G01330, AT4G01593, AT4G01990, AT4G01995, AT4G02750, AT4G02940, AT4G03090, AT4G04360, AT4G04402, AT4G04925, AT4G04957, AT4G05170, AT4G05460, AT4G05490, AT4G07786,
AT4G07932, AT4G08867, AT4G09630, AT4G09660, AT4G09810, AT4G10630, AT4G10740, AT4G10750, AT4G10800, AT4G11393, AT4G11870, AT4G12510, AT4G12917, AT4G13110, AT4G14170, AT4G14390, AT4G14548, AT4G14805, AT4G14810, AT4G14820, AT4G15730, AT4G16215, AT4G16550, AT4G16560, AT4G16900,
AT4G16915, AT4G17483, AT4G17565, AT4G17910, AT4G18860, AT4G19130, AT4G19270, AT4G19380, AT4G19730, AT4G19970, AT4G20030, AT4G20480, AT4G20530, AT4G20540, AT4G20550, AT4G20560, AT4G20570, AT4G20580, AT4G20590, AT4G20600, AT4G20610, AT4G20620, AT4G20630, AT4G20640, AT4G20650,
AT4G20670, AT4G20760, AT4G20810, AT4G21240, AT4G21300, AT4G21580, AT4G21820, AT4G23500, AT4G24070, AT4G25386, AT4G25710, AT4G25719, AT4G26120, AT4G26310, AT4G26555, AT4G27050, AT4G28180, AT4G28930, AT4G29410, AT4G29415, AT4G30100, AT4G30150, AT4G30310, AT4G31760, AT4G31980,
AT4G33467, AT4G34090, AT4G34840, AT4G34910, AT4G36000, AT4G36140, AT4G36550, AT4G37950, AT4G38225, AT4G38670, AT4G39060, AT4G39550, AT4G39590, AT4G39753, AT5G01200, AT5G01280, AT5G01910, AT5G01940, AT5G02450, AT5G03100, AT5G03220, AT5G03350, AT5G03944, AT5G04047, AT5G04050,
AT5G04710, AT5G04790, AT5G04800, AT5G05113, AT5G05120, AT5G05420, AT5G05910, AT5G06590, AT5G07650, AT5G09380, AT5G09390, AT5G09445, AT5G09540, AT5G09560, AT5G09655, AT5G10540, AT5G10625, AT5G11230, AT5G12910, AT5G13590, AT5G14011, AT5G14150, AT5G14160, AT5G14860, AT5G15175,
AT5G15220, AT5G16340, AT5G16375, AT5G16470, AT5G16740, AT5G16980, AT5G17000, AT5G18210, AT5G18330, AT5G18740, AT5G18790, AT5G18800, AT5G18920, AT5G19025, AT5G24050, AT5G24593, AT5G25400, AT5G25440, AT5G25450, AT5G25550, AT5G25800, AT5G26180, AT5G26731, AT5G26840, AT5G27400,
AT5G27410, AT5G27650, AT5G27730, AT5G27990, AT5G28262, AT5G28560, AT5G28590, AT5G28750, AT5G28810, AT5G32450, AT5G32613, AT5G35400, AT5G35604, AT5G35890, AT5G35930, AT5G36690, AT5G36780, AT5G38370, AT5G38500, AT5G38990, AT5G39020, AT5G39535, AT5G40520, AT5G40530, AT5G41170,
AT5G41265, AT5G41270, AT5G42440, AT5G42635, AT5G43245, AT5G44710, AT5G45200, AT5G45210, AT5G45570, AT5G45973, AT5G46160, AT5G47210, AT5G47930, AT5G48040, AT5G48200, AT5G49435, AT5G50565, AT5G51090, AT5G52070, AT5G52380, AT5G52930, AT5G53440, AT5G53700, AT5G54000, AT5G54550,
AT5G54560, AT5G55135, AT5G55508, AT5G55580, AT5G55680, AT5G55855, AT5G57345, AT5G57535, AT5G57565, AT5G57830, AT5G58370, AT5G58480, AT5G58490, AT5G58610, AT5G59850, AT5G60580, AT5G60590, AT5G61490, AT5G61620, AT5G62330, AT5G62950, AT5G63380, AT5G63440, AT5G63480, AT5G64400,
AT5G65120, AT5G65180, AT5G65340, AT5G65400, AT5G65575, AT5G65610, AT5G65615, AT5G65880, AT5G66080, AT5G66120, AT5G66540, AT5G67245, AT5MAT, ATE2, ATL63, ATPUP13, ATR, ATS, ATXR2, AUG2, AUG7, BLOS1, BPM4, BSK11, c-NAD-MDH1,
Cand6, CDF1, CER9, CINV1, CIPK17, CIPK18, CIPK4, CIPK7, CIPK9, COAD, COPT3, CPK30, CPK34, CPNIFS, cPT1, CRK36, CXE13, CXIP1, CYP705A18, CYP71A19, CYP71B21, CYP71B9, CYP89A6, DBR1, DEG15,
DER2.1, DES1, DFO, DIM1A, DRM2, DUF 10, EDA11, EDA16, EER5, EIP9, emb1187, emb1513, emb2204, EMB2247, EMB2421, EMB25, EMP1, ENO1, ENODL18, ERF-1, ERF10, ETP1, EXO70D1, EXO84B, EXPA9,
EYE, FBA4, FBS4, FDM3, FER3, FLA13, FLA8, FLOT1, FRA1, FRI, FRL2, FRS5, G6PD5, GA3OX4, GATL2, GEA6, GEM, GFA2, GIK, GLN1.3, GPDHC1, GRP23, GS1, GSL1, GSTU13,
HAC1, HAG1, HAP6, HB-1, HDA15, HDG10, HEMC, HMGB4, HPL1, HTR11, IMS1, IRX14-L, J20, KIWI, LBD11, LBD4, LCV3, LINC3, LpxC1, LpxC4, LRX3, LSU1, LYK5, MAA3, MAP18,
MAP1D, MAPKKK17, MCM8, MED9, MEE12, MEE48, MEF14, MEF8, MGT4, MIR404, MIR472, MIR777, MIR823, MIR849, MIRO2, MSRA5, MTP11, MYB3R-5, NAC001, NAC004, NAC077, NDF5, NDL1, NDPK2, NF-YC7,
NFU2, NHL8, NIG, NMD3, NMNAT, NOF1, NRAMP1, NRAMP6, NRPA2, NRPB5, NRPB8B, NTMC2T5.1, NUDX25, ORTHL, OS9, OTLD1, PAB4, PABN1, PAKRP1, PAP23, PD1, PDE320, PFC1, PGP10, PGY2,
PHT3;2, PHT4;6, PIA1, PIPK11, PLAT3, PLL1, PLSP1, POR C, PP2-A7, PPR40, PPT1, PQL3, PRA1.E, PRD1, PRPL11, PSL4, PUB39, PUM13, PYL7, RAB1C, RAD23C, RAD5, RAN3, RAN4, RBL,
RBP45B, RCY1, RDM1, RECQ4A, REV3, RGTA1, RH1, RLP50, RMA3, RPL23AA, RPL24, RPT5B, RUS4, SD3, SDN2, SDR5, SEF, SELT, SFGH, SIC, SINAT2, SIRB, smB, SMO1-2, SOS4,
SOX, SPL10, SPL2, STN8, SUC6, SUC9, SVR3, TAF12, TBL1, TDP1, THM1, THO5, THY-2, TIF3B1, TLP6, TOP3A, TRFL7, TTG1, TTN5, UBC10, UBC32, UBC6, UBQ6, UDG4, UGD1,
UGE3, UGT71C3, UGT78D1, UMAMIT40, UVH3, VIM1, VPS20.2, WAKL5, WPP1, WYR, XDH2, XRN2, YLMG2, YLS8

Regulon: ERF4 targets
Transcription factor gene: AT3G15210
Family: ERF
Product: ethylene responsive element binding factor 4
